Organism: Leeuwenhoekiella aestuarii. Proteins placed by automatic annotation (unreviewed entries).

Member: UDP-3-O-(3-hydroxymyristoyl)glucosamine N-acyltransferase (EC 2.3.1.191). Genes: lpxD (DSM04_10369, A0A4Q0NU25), lpxD (DSM04_103109, A0A4Q0NU57)
  a UDP-3-O-[(3R)-3-hydroxyacyl]-alpha-D-glucosamine + a (3R)-hydroxyacyl-[ACP] = a UDP-2-N,3-O-bis[(3R)-3-hydroxyacyl]-alpha-D-glucosamine + holo-[ACP] + H(+) [RHEA:53836]

Pathway: LPS lipid A biosynthesis (bacterial outer membrane biogenesis) in Leeuwenhoekiella aestuarii.
